L-proline biosynthesis in Legionella brunensis

Class: Amino-acid biosynthesis. Proteins placed by automatic annotation (unreviewed entries).

Sub-pathway: L-glutamate 5-semialdehyde from L-glutamate
Step 1 of 2: glutamate 5-kinase (EC 2.7.2.11). Genes: proB (Lbru_2096, A0A0W0SDN2)
  L-glutamate + ATP = L-glutamyl 5-phosphate + ADP [RHEA:14877]
Step 2 of 2: glutamate-5-semialdehyde dehydrogenase (EC 1.2.1.41). Genes: proA_1 (Lbru_2095, A0A0W0SDW1)
  L-glutamate 5-semialdehyde + phosphate + NADP(+) = L-glutamyl 5-phosphate + NADPH + H(+) [RHEA:19541]

Sub-pathway: L-proline from L-glutamate 5-semialdehyde
Step 1 of 1: pyrroline-5-carboxylate reductase (EC 1.5.1.2). Genes: proC (Lbru_3152, A0A0W0S245)
  L-proline + NAD(+) = (S)-1-pyrroline-5-carboxylate + NADH + 2 H(+) [RHEA:14105]
  L-proline + NADP(+) = (S)-1-pyrroline-5-carboxylate + NADPH + 2 H(+) [RHEA:14109]
